A KEGG organism pathway
Organism: Gallionella capsiferriformans (Prokaryotes > Bacteria > Betaproteobacteria > Gallionella)
Genes are placed on KEGG's reference pathway by orthology. The organism may not use every step.

Genes:
  Galf_2669: 5-formyltetrahydrofolate cyclo-ligase [K01934; EC 6.3.3.2]
  Galf_0418: Dihydrofolate reductase [K00287; EC 1.5.1.3]
  Galf_0904: Glycine hydroxymethyltransferase [K00600; EC 2.1.2.1]
  Galf_2348: Glycine hydroxymethyltransferase [K00600; EC 2.1.2.1]
  Galf_0419: thymidylate synthase [K00560; EC 2.1.1.45]
  Galf_0065: methionine synthase [K00548; EC 2.1.1.13]

This pathway is Folate transport and metabolism - Gallionella capsiferriformans.
KEGG pathway gca04981
Class: Organismal Systems > Digestive system
